# RNA processing > pre-mRNA splicing > U2-type-intron-specific major spliceosome > U2 small nuclear ribonucleoprotein particle (snRNP) > protein factor (U2A)

Organism: Trochodendron aralioides
Source: MapMan bin assignment (PLAZA 5.0)

Genes assigned to this bin (1):
- TAR622G0889

Identifier: 16.2.1.2.1
Parent bin: RNA processing > pre-mRNA splicing > U2-type-intron-specific major spliceosome > U2 small nuclear ribonucleoprotein particle (snRNP)
